Pathway: Exopolysaccharide biosynthesis - Sulfuriferula sp. AH1
KEGG pathway sulf00543
Organism: Sulfuriferula sp. AH1 (Prokaryotes > Bacteria > Betaproteobacteria > Sulfuriferula)
Genes are placed on KEGG's reference pathway by orthology. The organism may not use every step.
Class: Metabolism > Glycan biosynthesis and metabolism

Genes:
* CAP31_08730: serine O-acetyltransferase [K00640; EC 2.3.1.30]
* CAP31_13115: hypothetical protein [K00640; EC 2.3.1.30]
* CAP31_00230: serine O-acetyltransferase [K00640; EC 2.3.1.30]
